Tetrahydrofolate biosynthesis II

Organism: Saccharum spontaneum
Source: Plant Reactome R-SSP-1119523; GO: tetrahydrofolate biosynthetic process (GO:0046654)

Inferred computationally, by protein orthology, from the curated rice pathway; names of forms and residue numbers follow that pathway's proteins.

Parent pathway: Cofactor biosyntheses

Steps in order:

Step 1: dihydroneopterin aldolase
Inputs: dihydroneopterin
Outputs: glycolaldehyde + 6-hydroxymethyl-dihydropterin
Compartment: cytosol
Catalyst: Sspon.02G0035930-1B, dihydroneopterin aldolase activity (EC 4.1.2.25)
Where:
  dihydroneopterin = 7,8-dihydroneopterin
Followed by: step 2

Step 2: 2-amino-4-hydroxy-6-hydroxymethyldihydropteridine pyrophosphokinase
Inputs: 6-hydroxymethyl-dihydropterin + ATP
Outputs: 2-amino-4-hydroxy-6-hydroxymethyl-7,8-dihydropteridine diphosphate + AMP
Compartment: cytosol
Catalyst: Homologues of folic acid synthesis protein (LOC_OS07G42632.1), 2-amino-4-hydroxy-6-hydroxymethyldihydropteridine diphosphokinase activity (EC 2.7.6.3)
Where:
  2-amino-4-hydroxy-6-hydroxymethyl-7,8-dihydropteridine diphosphate = (2-amino-4-hydroxy-7,8-dihydropteridin-6-yl)methyl trihydrogen diphosphate
  Homologues of folic acid synthesis protein (LOC_OS07G42632.1) = any of Sspon.03G0015410-3C, Sspon.02G0003370-2B, Sspon.03G0015410-2B, Sspon.03G0015410-1T
Followed by: step 3

Step 3: Dihydropteroate synthase
Inputs: ABENZ + 2-amino-4-hydroxy-6-hydroxymethyl-7,8-dihydropteridine diphosphate
Outputs: 7,8-dihydropteroate + PPi
Compartment: cytosol
Catalyst: dihydropteroate synthase, dihydropteroate synthase activity (EC 2.5.1.15)
Where:
  ABENZ = 4-aminobenzoic acid
  7,8-dihydropteroate = 7,8-dihydropteroic acid
  dihydropteroate synthase = any of Homologues of folic acid synthesis protein (LOC_OS07G42632.1), Sspon.01G0020510-4D

Step 4: dihydrofolate reductase
Inputs: DHF + NADPH + H+
Outputs: NADP+ + THF
Compartment: cytosol
Catalyst: Homologues of bifunctional dihydrofolate reductase-thymidylate synthase (LOC_OS11G29390.1), dihydrofolate reductase activity (EC 1.5.1.3)
Where:
  DHF = dihydrofolate(2-)
  THF = (6S)-5,6,7,8-tetrahydrofolate(2-)
  Homologues of bifunctional dihydrofolate reductase-thymidylate synthase (LOC_OS11G29390.1) = any of Sspon.07G0017650-2B, Sspon.06G0034840-1D
Followed by: step 6, step 5

Step 5: tetrahydrofolate synthase
Inputs: ATP + L-Glu + THF
Outputs: ADP + Pi + THF-L-glutamate
Compartment: cytosol
Catalyst: tetrahydrofolate synthase, tetrahydrofolylpolyglutamate synthase activity (EC 6.3.2.17)
Where:
  L-Glu = L-glutamate(1-)
  THF-L-glutamate = 5,6,7,8-tetrahydrofolyl-L-glutamic acid
  tetrahydrofolate synthase = any of Homologues of folylpolyglutamate synthetase (LOC_OS10G35940.1), Homologues of folylpolyglutamate synthase (LOC_OS03G02030.1), Homologues of Mur ligase family protein (LOC_OS10G40130.1)
  Homologues of folylpolyglutamate synthetase (LOC_OS10G35940.1) = any of Sspon.01G0020910-4D, Sspon.01G0020910-1A
  Homologues of folylpolyglutamate synthase (LOC_OS03G02030.1) = any of Sspon.01G0000640-3C, Sspon.01G0000640-2B
  Homologues of Mur ligase family protein (LOC_OS10G40130.1) = any of Sspon.01G0013910-2B, Sspon.01G0013910-3C, Sspon.01G0013910-4D, Sspon.01G0013910-1A

Step 6: folylpolyglutamate synthetase
Inputs: ATP + a tetrahydrofolate polyglutamate + L-Glu
Outputs: ADP + Pi + a tetrahydrofolate polyglutamate
Compartment: cytosol
Catalyst: tetrahydrofolate synthase, tetrahydrofolylpolyglutamate synthase activity (EC 6.3.2.17)

Participating genes (16): Sspon.01G0000640-2B, Sspon.01G0000640-3C, Sspon.01G0013910-1A, Sspon.01G0013910-2B, Sspon.01G0013910-3C, Sspon.01G0013910-4D, Sspon.01G0020510-4D, Sspon.01G0020910-1A, Sspon.01G0020910-4D, Sspon.02G0003370-2B, Sspon.02G0035930-1B, Sspon.03G0015410-1T, Sspon.03G0015410-2B, Sspon.03G0015410-3C, Sspon.06G0034840-1D, Sspon.07G0017650-2B